Pathway: Bacterial secretion system - Bradyrhizobium dasycarpae
KEGG pathway bdy03070
Organism: Bradyrhizobium dasycarpae (Prokaryotes > Bacteria > Alphaproteobacteria > Bradyrhizobium)
Derived from the reference map by orthology, which does not show that the pathway is active here.
Only part of this genome's gene assignments is listed here.
Class: Environmental Information Processing > Membrane transport

Gram-negative bacteria secrete a wide range of proteins whose functions include biogenesis of organelles, such as pilli and flagella, nutrient acquisition, virulence, and efflux of drugs and other toxins. Six distinct secretion systems have been shown to mediate protein export through the inner and outer membranes of Gram-negative bacteria. These pathways are highly conserved throughout the Gram-negative bacterial species. In Gram-positive bacteria, secreted proteins are commonly translocated across the single membrane by the Sec pathway or the two-arginine (Tat) pathway.

Genes
* secE (ACETMP_03305): preprotein translocase subunit SecE [K03073]
* secF (ACETMP_07425): preprotein translocase subunit SecF [K03074]
* secG (ACETMP_07705): preprotein translocase subunit SecG [K03075]
* secY (ACETMP_03485): preprotein translocase subunit SecY [K03076]
* ftsY (ACETMP_22870): fused signal recognition particle receptor [K03110]
* tatB (ACETMP_07480): sec-independent protein translocase protein TatB [K03117]
* yajC (ACETMP_07435): preprotein translocase subunit YajC [K03210]
